# Cell cycle > mitosis and meiosis > chromatin condensation > condensin II complex

Organism: Arabidopsis thaliana
Source: MapMan bin assignment (Mercator4 X4, Ensembl Plants 39)

Cell cycle > mitosis and meiosis > chromatin condensation > condensin II complex > CAP-D2B component (1):
- AT4G15890 (binding protein)

Cell cycle > mitosis and meiosis > chromatin condensation > condensin II complex > CAP-G2 component (1):
HEB1

Cell cycle > mitosis and meiosis > chromatin condensation > condensin II complex > CAP-H2 component (1):
- HEB2 (condensin-2 complex subunit H2-like protein)

Identifier: 13.3.1.3
Parent bin: Cell cycle > mitosis and meiosis > chromatin condensation
Child terms with annotated genes: Cell cycle > mitosis and meiosis > chromatin condensation > condensin II complex > CAP-D2B component (1); Cell cycle > mitosis and meiosis > chromatin condensation > condensin II complex > CAP-G2 component (1); Cell cycle > mitosis and meiosis > chromatin condensation > condensin II complex > CAP-H2 component (1)
